Organism: Terrihabitans soli IZ6, genome GCF_014191545.1 (Alphaproteobacteria); 15 of 15 orthologous groups of one pathway present.

- AccA, Acetyl-CoA carboxylase alpha subunit (COG0825; EC 6.4.1.2): IZ6_RS02250 (WP_222876404.1, 318 aa)
- AccB, Biotin carboxyl carrier protein (COG0511): IZ6_RS09215 (WP_222874774.1, 157 aa)
- AccC, Biotin carboxylase (COG0439; EC 6.3.4.14): IZ6_RS02185 (WP_222876393.1, 409 aa), IZ6_RS09220 (WP_222874775.1, 450 aa)
- AccD, Acetyl-CoA carboxylase beta subunit (COG0777; EC 6.4.1.2): IZ6_RS14345 (WP_222875720.1, 306 aa)
- FabD, Malonyl CoA-acyl carrier protein transacylase (COG0331; EC 2.3.1.39): IZ6_RS07940 (WP_222877444.1, 310 aa)
- FabH, 3-oxoacyl-[acyl-carrier-protein] synthase III (COG0332; EC 2.3.1.41;EC 2.3.1.180): IZ6_RS06885 (WP_222877257.1, 326 aa)
- FabG, 3-oxoacyl-[acyl-carrier-protein] reductase (COG1028; EC 1.1.1.100): IZ6_RS01740 (WP_222876309.1, 248 aa), IZ6_RS03275 (WP_222876585.1, 260 aa), IZ6_RS03355 (WP_222876600.1, 256 aa), IZ6_RS04785 (WP_225874005.1, 244 aa), IZ6_RS05440 (WP_222876983.1, 301 aa), IZ6_RS05855 (WP_222877061.1, 250 aa), IZ6_RS05915 (WP_222877073.1, 248 aa), IZ6_RS06340 (WP_222877155.1, 251 aa), IZ6_RS06345 (WP_222877156.1, 233 aa), IZ6_RS06755 (WP_222877233.1, 244 aa), IZ6_RS07855 (WP_222877428.1, 247 aa), IZ6_RS07945 (WP_222877445.1, 245 aa), IZ6_RS09395 (WP_222874806.1, 263 aa), IZ6_RS09925 (WP_222874902.1, 251 aa), IZ6_RS10880 (WP_222875076.1, 246 aa), IZ6_RS12225 (WP_222875324.1, 263 aa)
- FabA, 3-hydroxymyristoyl/3-hydroxydecanoyl-[acyl carrier protein] dehydratase (COG0764; EC 4.2.1.59): IZ6_RS00035 (WP_222876005.1, 168 aa), IZ6_RS07590 (WP_222877383.1, 151 aa)
- FabI, Enoyl-[acyl-carrier-protein] reductase (COG0623; EC 1.3.1.9): IZ6_RS00045 (WP_222876007.1, 282 aa), IZ6_RS04805 (WP_222876871.1, 273 aa)
- FabB, 3-oxoacyl-[acyl-carrier-protein] synthase (COG0304; EC 2.3.1.41): IZ6_RS00040 (WP_222876006.1, 405 aa), IZ6_RS07955 (WP_222877447.1, 420 aa)
- PaaJ, Acetyl-CoA acetyltransferase (COG0183; EC 2.3.1.9): IZ6_RS08215 (WP_222877583.1, 444 aa), IZ6_RS11130 (WP_222875123.1, 371 aa)
- FadB, 3-hydroxyacyl-CoA dehydrogenase (COG1250; EC 1.1.1.35): IZ6_RS01515 (WP_222876270.1, 292 aa), IZ6_RS08220 (WP_222874592.1, 699 aa)
- CaiD, Enoyl-CoA hydratase/carnithine racemase (COG1024; EC 4.2.1.17;EC 4.2.1.149): IZ6_RS05920 (WP_222877074.1, 257 aa), IZ6_RS08220 (WP_222874592.1, 699 aa)
- CaiA, Acyl-CoA dehydrogenase (COG1960; EC 1.3.99.-): IZ6_RS08210 (WP_222874591.1, 761 aa)
- AcpP, Acyl carrier protein (COG0236): IZ6_RS07950 (WP_222877446.1, 78 aa)

Pathway or system: Fatty acids biosynthesis.
